Pathway: Alanine, aspartate and glutamate metabolism - Streptococcus equi subsp. zooepidemicus H70
KEGG pathway seq00250
Organism: Streptococcus equi subsp. zooepidemicus H70 (Prokaryotes > Bacteria > Bacilli > Streptococcus)
Projected from a reference pathway through KEGG orthologs, so not all of it need apply to this organism.
Class: Metabolism > Amino acid metabolism

Reactions:
- L-Glutamate <=> Ammonia + 2-Oxoglutarate. L-Glutamate + NADP+ + H2O <=> 2-Oxoglutarate + Ammonia + NADPH + H+ (R00248, EC 1.4.1.4). Catalysed by glutamate dehydrogenase (NADP+): SZO_08780.
- L-Glutamate => L-Glutamine. ATP + L-Glutamate + Ammonia <=> ADP + Orthophosphate + L-Glutamine (R00253, EC 6.3.1.2). Catalysed by glutamine synthetase: SZO_16830.
- L-Glutamine => Ammonia + L-Glutamate. L-Glutamine + H2O <=> L-Glutamate + Ammonia (R00256, EC 6.3.5.5). Catalysed by carbamoyl-phosphate synthase large subunit: SZO_08480; carbamoyl-phosphate synthase small subunit: SZO_08470.
- L-Glutamine => Carbamoyl phosphate. 2 ATP + L-Glutamine + HCO3- + H2O <=> 2 ADP + Orthophosphate + L-Glutamate + Carbamoyl phosphate (R00575, EC 6.3.5.5). Catalysed by carbamoyl-phosphate synthase large subunit: SZO_08480; carbamoyl-phosphate synthase small subunit: SZO_08470.
- L-Glutamine => D-Glucosamine 6-phosphate. L-Glutamine + D-Fructose 6-phosphate <=> L-Glutamate + D-Glucosamine 6-phosphate (R00768, EC 2.6.1.16). Catalysed by glutamine---fructose-6-phosphate transaminase (isomerizing): SZO_10800.
- L-Glutamine => 5-Phosphoribosylamine. 5-Phosphoribosylamine + Diphosphate + L-Glutamate <=> L-Glutamine + 5-Phospho-alpha-D-ribose 1-diphosphate + H2O (R01072, EC 2.4.2.14). Catalysed by amidophosphoribosyltransferase: SZO_00270.
- L-Alanine <=> Pyruvate. L-Alanine + 2-Oxoglutarate <=> Pyruvate + L-Glutamate (R00258, EC 2.6.1.2). Catalysed by alanine-synthesizing transaminase: SZO_15930.
- L-Aspartate => L-Asparagine. ATP + L-Aspartate + Ammonia <=> AMP + Diphosphate + L-Asparagine (R00483, EC 6.3.1.1). Catalysed by aspartate--ammonia ligase: SZO_14180.
- L-Asparagine => L-Aspartate. L-Asparagine + H2O <=> L-Aspartate + Ammonia (R00485, EC 3.5.1.1). Catalysed by L-asparaginase: SZO_15960.
- L-Asparagine => 2-Oxosuccinamate. L-Asparagine + 2-Oxo acid <=> 2-Oxosuccinamate + L-Amino acid (R01346, EC 2.6.1.14). Catalysed by asparagine---oxo-acid transaminase: SZO_12250.
- L-Aspartate => N6-(1,2-Dicarboxyethyl)-AMP. GTP + IMP + L-Aspartate <=> GDP + Orthophosphate + N6-(1,2-Dicarboxyethyl)-AMP (R01135, EC 6.3.4.4). Catalysed by adenylosuccinate synthase: SZO_18240.
- N6-(1,2-Dicarboxyethyl)-AMP => Fumarate. N6-(1,2-Dicarboxyethyl)-AMP <=> Fumarate + AMP (R01083, EC 4.3.2.2). Catalysed by adenylosuccinate lyase: SZO_00380.
- L-Aspartate => N-Carbamoyl-L-aspartate. Carbamoyl phosphate + L-Aspartate <=> Orthophosphate + N-Carbamoyl-L-aspartate (R01397, EC 2.1.3.2). Catalysed by aspartate carbamoyltransferase catalytic subunit: SZO_08460.

Compounds on the reference map, across all species:
Ammonia; Pyruvate; L-Glutamate; 2-Oxoglutarate; Oxaloacetate; L-Alanine; Succinate; L-Aspartate; L-Glutamine; Fumarate; L-Asparagine; Citrate; Carbamoyl phosphate; Succinate semialdehyde; 4-Aminobutanoate; D-Glucosamine 6-phosphate; D-Aspartate; N-Carbamoyl-L-aspartate; 2-Oxoglutaramate; N-Acetyl-L-aspartate; 2-Oxosuccinamate; 5-Phosphoribosylamine; N-(L-Arginino)succinate; N6-(1,2-Dicarboxyethyl)-AMP; (S)-1-Pyrroline-5-carboxylate; N-Acetylaspartylglutamate; beta-Citryl-L-glutamate; N-Acetylaspartylglutamylglutamate

Related pathways:
- Glycolysis / Gluconeogenesis; Citrate cycle (TCA cycle); Arginine biosynthesis; Purine metabolism; Pyrimidine metabolism; Glycine, serine and threonine metabolism; Monobactam biosynthesis; Lysine biosynthesis; Arginine and proline metabolism; Cyanoamino acid metabolism; D-Amino acid metabolism; Glutathione metabolism; Amino sugar and nucleotide sugar metabolism; Pyruvate metabolism; Glyoxylate and dicarboxylate metabolism; Butanoate metabolism; Nicotinate and nicotinamide metabolism; Pantothenate and CoA biosynthesis; Nitrogen metabolism
